Organism: Manihot esculenta
Source: MapMan bin assignment (MapMan store resource 540)

Genes assigned to this bin (1):
- LOC110619341 (ribosome biogenesis protein NOP53)

MapMan bin: Protein biosynthesis > ribosome biogenesis > large ribosomal subunit (LSU) > LSU processome > pre-60S ribosomal subunit nuclear assembly > assembly factor (SMO4)
Identifier: 17.1.2.2.1.8
Parent bin: Protein biosynthesis > ribosome biogenesis > large ribosomal subunit (LSU) > LSU processome > pre-60S ribosomal subunit nuclear assembly
